Organism: Kribbella sandramycini. Proteins placed by automatic annotation (unreviewed entries).

Sub-pathway: glycine from L-threonine
Step 1 of 2: L-threonine 3-dehydrogenase (EC 1.1.1.103). Genes: tdh (HPO96_14580, A0A7Y4KZD9)
  L-threonine + NAD(+) = (2S)-2-amino-3-oxobutanoate + NADH + H(+) [RHEA:13161]
Step 2 of 2: glycine C-acetyltransferase (EC 2.3.1.29). Genes: kbl (HPO96_14585, A0A7Y4L110)
  glycine + acetyl-CoA = (2S)-2-amino-3-oxobutanoate + CoA [RHEA:20736]

Pathway: L-threonine degradation via oxydo-reductase pathway (amino-acid degradation) in Kribbella sandramycini.
